Organism: Amborella trichopoda
Source: MapMan bin assignment (PLAZA 5.0)

Genes assigned to this bin (1):
- ATR0602G265

MapMan bin: Chromatin organisation > DNA methylation > RNA-independent DNA methylation > BRAT1-BRP1 anti-silencing regulator complex > component BRP1
Identifier: 12.5.2.6.2
Parent bin: Chromatin organisation > DNA methylation > RNA-independent DNA methylation > BRAT1-BRP1 anti-silencing regulator complex
